Ribosome - Salicibibacter cibi
KEGG pathway scib03010
Organism: Salicibibacter cibi (Prokaryotes > Bacteria > Bacilli > Salicibibacter)
Derived from the reference map by orthology, which does not show that the pathway is active here.
Class: Genetic Information Processing > Translation

Genes:
- rpsA (HUG20_08085): 30S ribosomal protein S1 [K02945]
- rpsB (HUG20_10255): 30S ribosomal protein S2 [K02967]
- rpsC (HUG20_00850): 30S ribosomal protein S3 [K02982]
- rpsD (HUG20_15415): 30S ribosomal protein S4 [K02986]
- HUG20_18865: 30S ribosomal protein S6 [K02990]
- rpsG (HUG20_00775): 30S ribosomal protein S7 [K02992]
- rpsH (HUG20_00890): 30S ribosomal protein S8 [K02994]
- rpsI (HUG20_00990): 30S ribosomal protein S9 [K02996]
- rpsJ (HUG20_00815): 30S ribosomal protein S10 [K02946]
- rpsK (HUG20_00950): 30S ribosomal protein S11 [K02948]
- rpsL (HUG20_00770): 30S ribosomal protein S12 [K02950]
- rpsM (HUG20_00945): 30S ribosomal protein S13 [K02952]
- HUG20_00885: type Z 30S ribosomal protein S14 [K02954]
- rpsN (HUG20_14025): 30S ribosomal protein S14 [K02954]
- rpsO (HUG20_10160): 30S ribosomal protein S15 [K02956]
- rpsP (HUG20_12010): 30S ribosomal protein S16 [K02959]
- rpsQ (HUG20_00865): 30S ribosomal protein S17 [K02961]
- HUG20_18855: 30S ribosomal protein S18 [K02963]
- rpsS (HUG20_00840): 30S ribosomal protein S19 [K02965]
- rpsT (HUG20_07080): 30S ribosomal protein S20 [K02968]
- HUG20_07150: 30S ribosomal protein S21 [K02970]
- rplA (HUG20_00740): 50S ribosomal protein L1 [K02863]
- rplB (HUG20_00835): 50S ribosomal protein L2 [K02886]
- rplC (HUG20_00820): 50S ribosomal protein L3 [K02906]
- rplD (HUG20_00825): 50S ribosomal protein L4 [K02926]
- rplE (HUG20_00880): 50S ribosomal protein L5 [K02931]
- rplF (HUG20_00895): 50S ribosomal protein L6 [K02933]
- rplL (HUG20_00750): 50S ribosomal protein L7/L12 [K02935]
- rplI (HUG20_18840): 50S ribosomal protein L9 [K02939]
- HUG20_00745: 50S ribosomal protein L10 [K02864]
- rplK (HUG20_00735): 50S ribosomal protein L11 [K02867]
- rplM (HUG20_00985): 50S ribosomal protein L13 [K02871]
- rplN (HUG20_00870): 50S ribosomal protein L14 [K02874]
- rplO (HUG20_00915): 50S ribosomal protein L15 [K02876]
- rplP (HUG20_00855): 50S ribosomal protein L16 [K02878]
- rplQ (HUG20_00960): 50S ribosomal protein L17 [K02879]
- rplR (HUG20_00900): 50S ribosomal protein L18 [K02881]
- rplS (HUG20_11985): 50S ribosomal protein L19 [K02884]
- rplT (HUG20_14665): 50S ribosomal protein L20 [K02887]
- rplU (HUG20_14215): 50S ribosomal protein L21 [K02888]
- rplV (HUG20_00845): 50S ribosomal protein L22 [K02890]
- rplW (HUG20_00830): 50S ribosomal protein L23 [K02892]
- rplX (HUG20_00875): 50S ribosomal protein L24 [K02895]
- HUG20_00400: 50S ribosomal protein L25/general stress protein Ctc [K02897]
- rpmA (HUG20_14205): 50S ribosomal protein L27 [K02899]
- HUG20_12095: 50S ribosomal protein L28 [K02902]
- rpmC (HUG20_00860): 50S ribosomal protein L29 [K02904]
- rpmD (HUG20_00910): 50S ribosomal protein L30 [K02907]
- HUG20_18275: type B 50S ribosomal protein L31 [K02909]
- rpmF (HUG20_12410): 50S ribosomal protein L32 [K02911]
- rpmG (HUG20_07395): 50S ribosomal protein L33 [K02913]
- rpmH (HUG20_18985): 50S ribosomal protein L34 [K02914]
- rpmI (HUG20_14670): 50S ribosomal protein L35 [K02916]
- rpmJ (HUG20_00940): 50S ribosomal protein L36 [K02919]
